Organism: Zea mays CML333
Source: MaizeGDB_E2P2_CML333 E2P2 pathway table (computationally predicted pathway/genome database)

Steps:
1. H+ + coniferaldehyde + NADPH + dioxygen => 5-hydroxy-coniferaldehyde + NADP+ + H2O (EC 1.14.13)
   no enzyme is linked to this step in the database
2. S-adenosyl-L-methionine + 5-hydroxy-coniferaldehyde => H+ + S-adenosyl-L-homocysteine + sinapaldehyde (EC 2.1.1.68)
   enzyme: caffeate O-methyltransferase, encoded by Zm00026ab174120
3. sinapaldehyde + NADP+ + H2O => 2 H+ + sinapate + NADPH (EC 1.2.1)
   no enzyme is linked to this step in the database
4. coniferaldehyde + NAD(P)+ + H2O => ferulate + NAD(P)H + 2 H+ (EC 1.2.1.68)
   no enzyme is linked to this step in the database

Genes (1): Zm00026ab174120

Pathway name: ferulate and sinapate biosynthesis

Identifier: PWY-5168
Pathway class: Cinnamate Biosynthesis
Linked pathways: sinapaldehyde -> phenylpropanoid biosynthesis; coniferaldehyde -> phenylpropanoid biosynthesis; sinapate -> sinapate ester biosynthesis
Evidence in the reference record: experimental
References: PMID 11960740, 14503002, 8972602, 11429408, 11967091, 12381722, 15161961, 10430877, 10468559, 14729911, 9721273

Summary (from the reference record of this pathway):
General background: The formation of the free hydroxycinnamic acids such as caffeate, ferulate and sinapate has long been thought to derive through a series of hydroxylation and methylation reactions at the phenolic ring of cinnamic acid (free phenylpropanoid acid biosynthesis). However, intensive research directed towards the biosynthesis of phenylpropanoids has led to a significant change of the layout and interconnectivity of this central pathway (phenylpropanoid biosynthesis) giving rise to the biosynthesis of a vast variety of major secondary metabolites such as flavonoids, lignins, lignans, stilbenes and aurones [PMID 11960740] [PMID 14503002]. The discovery of new enzymes involved in the metabolic sequence of phenyplpropanoids caused the revision of the pathway generating ferulate and sinapate (this pathway) which constitute precursors for e.g. hydroxycinnamic esters (sinapate ester biosynthesis) the main secondary metabolites found in the mustard family [PMID 8972602]. About the pathway: The main stream in the phenylpropanoid pathway has been demonstrated to lead from p-coumarate to the various monolignols via coumaroyl-CoA and coniferyl aldehyde as the main branching intermediates (phenylpropanoid biosynthesis). The phenylpropanoid 3-hydroxylation resulting in the formation of 3,4-hydroxylated phenylpropanoids and their further metabolization has been shown to involve hydroxycinnamoyl-CoA esters as substrates [PMID 11429408] [PMID 11967091] [PMID 12381722] [PMID 15161961] whereas 5-hydroxylation and 5-methylation occur on the level of hydroxycinnamaldehydes and/or hydroxycinnamyl alcohols [PMID 10468559] [PMID 10430877]. The formation of the free phenylpropanoid acids ferulate and sinapate is catalyzed via the oxidation of the corresponding cinnamaldehydes as proposed earlier [PMID 10468559]. The gene (REF1) encoding the enzyme catalyzing the reaction, i.e. cinnamaldehyde dehydrogenase was characterized in Arabidopsis thaliana [PMID 14729911] and shown to possess both coniferyl aldehyde- and sinapyl aldehyde dehydrogenase activity. This enzymatic activity has been found earlier in bacteria where coniferyl aldehyde was converted to ferulate [PMID 9721273].
